IMP biosynthesis via salvage pathway in Yoonia tamlensis

Class: Purine metabolism. Proteins placed by automatic annotation (unreviewed entries).

Sub-pathway: IMP from hypoxanthine
Step 1 of 1: hypoxanthine phosphoribosyltransferase (EC 2.4.2.8). Genes: SAMN04488005_1441 (A0A1I6GCZ9)
  IMP + diphosphate = hypoxanthine + 5-phospho-alpha-D-ribose 1-diphosphate [RHEA:17973]
  GMP + diphosphate = guanine + 5-phospho-alpha-D-ribose 1-diphosphate [RHEA:25424]
